Organism: Taeniopygia guttata. Proteins placed by automatic annotation (unreviewed entries).

Member: cholesterol 7alpha-monooxygenase (EC 1.14.14.23). Genes: CYP7A1 (H0ZLJ9)
  cholesterol + reduced [NADPH--hemoprotein reductase] + O2 = 7alpha-hydroxycholesterol + oxidized [NADPH--hemoprotein reductase] + H2O + H(+) [RHEA:21812]

Pathway: bile acid biosynthesis (lipid metabolism) in Taeniopygia guttata.
